Purine biosynthesis in Xanthomonas campestris pv. campestris ATCC 33913

Genome GCF_000007145.1 (Gammaproteobacteria); 17 of 20 orthologous groups present.

- PurF, Glutamine phosphoribosylpyrophosphate amidotransferase (COG0034; EC 2.4.2.14): XCC_RS04935 (WP_011036167.1, 488 aa)
- PurD, Phosphoribosylamine-glycine ligase (COG0151; EC 6.3.4.13): XCC_RS02580 (WP_011035746.1, 431 aa)
- PurN, Folate-dependent phosphoribosylglycinamide formyltransferase (COG0299; EC 2.1.2.2): XCC_RS14455 (WP_011037918.1, 217 aa)
- PurT, Formate-dependent phosphoribosylglycinamide formyltransferase (COG0027; EC 2.1.2.-): XCC_RS05910 (WP_011036337.1, 400 aa)
- PurU, Formyltetrahydrofolate hydrolase (COG0788; EC 3.5.1.10): XCC_RS01605 (WP_019237160.1, 283 aa)
- PurL1, Phosphoribosylformylglycinamidine (FGAM) synthase, synthetase domain (COG0046; EC 6.3.5.3): XCC_RS03395 (WP_011035897.1, 1348 aa)
- PurL2, Phosphoribosylformylglycinamidine (FGAM) synthase, glutamine amidotransferase domain (COG0047; EC 6.3.5.3): XCC_RS03395 (WP_011035897.1, 1348 aa)
- PurM, Phosphoribosylaminoimidazole (AIR) synthetase (COG0150; EC 6.3.3.1): XCC_RS14445 (WP_029628894.1, 341 aa)
- PurK, Phosphoribosylaminoimidazole carboxylase (NCAIR synthetase) (COG0026; EC 6.3.4.18): XCC_RS13010 (WP_011037635.1, 380 aa)
- PurE, Phosphoribosylcarboxyaminoimidazole (NCAIR) mutase (COG0041; EC 5.4.99.18): XCC_RS13015 (WP_011037636.1, 167 aa)
- PurC, Phosphoribosylaminoimidazole-succinocarboxamide (SAICAR) synthase (COG0152; EC 6.3.2.6): XCC_RS02355 (WP_016945172.1, 308 aa)
- PurB, Adenylosuccinate lyase (COG0015; EC 4.3.2.2): XCC_RS01925 (WP_029217100.1, 460 aa), XCC_RS07780 (WP_011036678.1, 455 aa)
- PurH, Phosphoribosylaminoimidazolecarboxamide formyltransferase (AICAR transformylase) (COG0138; EC 2.1.2.3): XCC_RS02590 (WP_011035747.1, 527 aa)
- PurA, Adenylosuccinate synthase (COG0104; EC 6.3.4.4): XCC_RS05445 (WP_011036253.1, 430 aa)
- GuaB, IMP dehydrogenase/GMP reductase (COG0516; EC 1.1.1.205): XCC_RS11385 (WP_011037330.1, 485 aa)
- GuaA1, GMP synthase, glutamine amidotransferase domain (COG0518; EC 6.3.5.2): XCC_RS11375 (WP_011037329.1, 521 aa), XCC_RS21195 (WP_011039158.1, 254 aa)
- GuaA2, GMP synthase, PP-ATPase domain/subunit (COG0519; EC 6.3.5.2): XCC_RS11375 (WP_011037329.1, 521 aa)
Not found in this genome: PurS (COG1828), PurP (COG1759), PurO (COG3363)
